AMP biosynthesis via salvage pathway in Podiceps cristatus

Class: Purine metabolism. Proteins placed by automatic annotation (unreviewed entries).

Sub-pathway: AMP from adenine
Step 1 of 1: adenine phosphoribosyltransferase (EC 2.4.2.7). Genes: N338_09373 (A0A094L310)
  AMP + diphosphate = 5-phospho-alpha-D-ribose 1-diphosphate + adenine [RHEA:16609]
